Organism: Parambassis ranga. Proteins placed by automatic annotation (unreviewed entries).

Member: non-specific serine/threonine protein kinase (EC 2.7.11.1). Genes: LOC114451040 (A0A6P7K7J4)
  L-seryl-[protein] + ATP = O-phospho-L-seryl-[protein] + ADP + H(+) [RHEA:17989]
  L-threonyl-[protein] + ATP = O-phospho-L-threonyl-[protein] + ADP + H(+) [RHEA:46608]
Member: small monomeric GTPase (EC 3.6.5.2). Genes: LOC114438548 (A0A6P7IM32), rab40c (A0A6P7IQE1), rab40b (A0A6P7KBP3)
  GTP + H2O = GDP + phosphate + H(+) [RHEA:19669]
Member: non-specific serine/threonine protein kinase (EC 2.7.11.1). Genes: dcaf1 (A0A6P7ICM2)
  L-threonyl-[protein] + ATP = O-phospho-L-threonyl-[protein] + ADP + H(+) [RHEA:46608]
  L-seryl-[protein] + ATP = O-phospho-L-seryl-[protein] + ADP + H(+) [RHEA:17989]
Other members. Genes: ubr3 (A0A6P7H182), LOC114425970 (A0A6P7H1E1), asb1 (A0A6P7H2I0), mycbp2 (A0A6P7H2Q7), LOC114426708 (A0A6P7H6Z0), LOC114427967 (A0A6P7H9K9), ubr1 (A0A6P7H9X5), fbxo25 (A0A6P7HAQ9), asb2a.1 (A0A6P7HC17), rnf8 (A0A6P7HCW4), marchf4b (A0A6P7HDT8), asb11 (A0A6P7HDX6), LOC114428635 (A0A6P7HGB5), LOC114427430 (A0A6P7HHG6), hectd1 (A0A6P7HHI8), rnf5 (A0A6P7HHP5), socs2 (A0A6P7HIZ4), asb13a.1 (A0A6P7HM79), asb15b (A0A6P7HN95), LOC114432174 (A0A6P7HQ25), LOC114432435 (A0A6P7HRF6), LOC114433831 (A0A6P7HRS6), LOC114433970 (A0A6P7HSE8), asb7 (A0A6P7HUF0), cul4a (A0A6P7HUY0), socs4 (A0A6P7HWY6), nedd4a (A0A6P7HXP0), anapc4 (A0A6P7HYG5), uhrf1 (A0A6P7HZK5), itcha (A0A6P7I187), LOC114436021 (A0A6P7I1K6), sh3rf1 (A0A6P7I1L6), mylipa (A0A6P7I356), crbn (A0A6P7I4J6), rnf40 (A0A6P7I6K7), LOC114437761 (A0A6P7I8G3), ube4b (A0A6P7I9I3), spsb1 (A0A6P7I9K5), traf6 (A0A6P7I9U8), LOC114434621 (A0A6P7IA26), rad18 (A0A6P7IA99), rnf114 (A0A6P7IDX8), huwe1 (A0A6P7IDY9), asb8 (A0A6P7IF33), herc2 (A0A6P7IF95), fbxo31 (A0A6P7IFP1), itchb (A0A6P7IGX9), LOC114436380 (A0A6P7IHL1), mib2 (A0A6P7IHQ0), LOC114436468 (A0A6P7IHY0), dtx3 (A0A6P7II32), asb16 (A0A6P7IIC5), klhl17 (A0A6P7IIG1), LOC114440026 (A0A6P7IIJ5), fbxl5 (A0A6P7IJ21), smurf2 (A0A6P7IK23), marchf9 (A0A6P7IKU8), uba7 (A0A6P7IL87), socs7 (A0A6P7ILC9), keap1b (A0A6P7IM01), LOC114435705 (A0A6P7IM47), socs1a (A0A6P7INQ4), smurf1 (A0A6P7IPD1), rbck1 (A0A6P7IQC4), uba1 (A0A6P7IQM0), asb14b (A0A6P7IQP2), LOC114439644 (A0A6P7IQT3), spsb3a (A0A6P7IR38), anapc2 (A0A6P7IR84), LOC114440315 (A0A6P7IT01), klhl21 (A0A6P7ITA0), siah1 (A0A6P7ITA3), mkrn4 (A0A6P7IW86), rnf41 (A0A6P7IWN2), uba6 (A0A6P7IXU9), dtx1 (A0A6P7IYS8), anapc5 (A0A6P7J023), znrf3 (A0A6P7J073), asb6 (A0A6P7J0A6), LOC114441414 (A0A6P7J0M9), chfr (A0A6P7J1W2), klhl22 (A0A6P7J233), wsb2 (A0A6P7J2M1), ubac1 (A0A6P7J349), rnf20 (A0A6P7J3D0), prpf19 (A0A6P7J5A0), asb5a (A0A6P7J5X3), cul4b (A0A6P7J6H4), klhl3 (A0A6P7J7M1), syvn1 (A0A6P7J7P3), asb12a (A0A6P7J8Z8), rnf185 (A0A6P7J943), LOC114443458 (A0A6P7J9G8), uhrf2 (A0A6P7JA66), nedd4l (A0A6P7JAC3), cbl (A0A6P7JCJ2), wsb1 (A0A6P7JDB1), socs1b (A0A6P7JDB3), LOC114444505 (A0A6P7JDJ8), tiparp (A0A6P7JDV3), rnf170 (A0A6P7JDV5), trip12 (A0A6P7JDW1), LOC114444605 (A0A6P7JE45), rnf168 (A0A6P7JEE7), cul3b (A0A6P7JEP1), ube4a (A0A6P7JGW9), socs9 (A0A6P7JHL5), skp1 (A0A6P7JI48), LOC114445731 (A0A6P7JIE1), cblb (A0A6P7JIQ9), rnf43 (A0A6P7JJN9), LOC114446100 (A0A6P7JKD1), cul5b (A0A6P7JKE3), dtx2 (A0A6P7JL14), ltn1 (A0A6P7JLZ4), cbll1 (A0A6P7JNV0), LOC114447105 (A0A6P7JQ28), cul9 (A0A6P7JQ99), fbxo5 (A0A6P7JQX2), socs5b (A0A6P7JQZ5), prkn (A0A6P7JRP1), fbxo9 (A0A6P7JRW9), ubr2 (A0A6P7JRX1), rnf166 (A0A6P7JS07), mkrn1 (A0A6P7JSC4), LOC114448178 (A0A6P7JUZ4), fbxo32 (A0A6P7JVE9), LOC114448369 (A0A6P7JVS1), hecw2b (A0A6P7JX24), cblc (A0A6P7JYV6), dcaf13 (A0A6P7JZB9), fbxo43 (A0A6P7JZR7), LOC114449335 (A0A6P7K0E0), marchf11 (A0A6P7K0P8), mib1 (A0A6P7K146), klhl20 (A0A6P7K2C7), sharpin (A0A6P7K2E8), rnf2 (A0A6P7K2V1), rnf182 (A0A6P7K3C8), LOC114449253 (A0A6P7K4F7), LOC114449256 (A0A6P7K4G1), parp2 (A0A6P7K5T1), asb4 (A0A6P7K605), mkrn2 (A0A6P7K616), asb10 (A0A6P7K6F7), dtx4a (A0A6P7K710), LOC114451058 (A0A6P7K7L3), asb14a (A0A6P7K7S7), klhl36 (A0A6P7K8Y9), anapc16 (A0A6P7K8Z6), LOC114451666 (A0A6P7K9R5), LOC114451652 (A0A6P7KA09), asb15a (A0A6P7KA26), wwp2 (A0A6P7KA99), LOC114451760 (A0A6P7KAG0), LOC114451795 (A0A6P7KAP4), LOC114451891 (A0A6P7KB56), LOC114452494 (A0A6P7KDH4), asb3 (A0A6P7KDJ7), neurl2 (A0A6P7KEQ2), LOC114452841 (A0A6P7KES1), wwp1 (A0A6P7KF33), LOC114452848 (A0A6P7KF46), dcaf11 (A0A6P7KG72), enc2 (A0A6P7KH27), dtx3la (A0A6P7KHA8), socs6a (A0A6P7KHS2), rnf152 (A0A6P7KI18), cul2 (A0A6P7KIB8), hecw2a (A0A6P7KJD5), LOC114453182 (A0A6P7KK95), fbxo45 (A0A6P7KMD9)

Pathway: protein ubiquitination (protein modification) in Parambassis ranga.
